Organism: Ignatzschineria rhizosphaerae HR5S32, genome GCF_022655595.1 (Gammaproteobacteria); 1 of 2 orthologous groups of one pathway present.

- AsnB, Asparagine synthetase B (glutamine-hydrolyzing) (COG0367; EC 6.3.5.4): MMG00_RS13490 (WP_242149238.1, 592 aa)
Not found in this genome: AsnA (COG2502)

Pathway or system: Asparagine biosynthesis.
